Mismatch repair - Paenisporosarcina antarctica
KEGG pathway panc03430
Organism: Paenisporosarcina antarctica (Prokaryotes > Bacteria > Bacilli > Paenisporosarcina)
The steps and any description are KEGG's general ones. This genome's genes are matched to them by orthology.
Class: Genetic Information Processing > Replication and repair

Genes:
- mutS (E2636_09845): DNA mismatch repair protein MutS [K03555]
- E2636_06090: endonuclease MutS2 [K07456]
- mutL (E2636_09840): DNA mismatch repair endonuclease MutL [K03572]
- E2636_00425: restriction endonuclease [K03573]
- pcrA (E2636_02645): DNA helicase PcrA [K03657; EC 5.6.2.4]
- E2636_07455: helicase [K03657; EC 5.6.2.4]
- E2636_08680: ATP-dependent helicase [K03657; EC 5.6.2.4]
- E2636_14015: DNA helicase [K03657; EC 5.6.2.4]
- E2636_07275: exodeoxyribonuclease VII large subunit [K03601; EC 3.1.11.6]
- xseB (E2636_07280): exodeoxyribonuclease VII small subunit [K03602; EC 3.1.11.6]
- recJ (E2636_06570): single-stranded-DNA-specific exonuclease RecJ [K07462; EC 3.1.-.-]
- E2636_13355: single-stranded DNA-binding protein [K03111]
- ssb (E2636_17955): single-stranded DNA-binding protein [K03111]
- dnaE (E2636_05845): DNA polymerase III subunit alpha [K02337; EC 2.7.7.7]
- E2636_10065: PolC-type DNA polymerase III [K03763; EC 2.7.7.7]
- dnaN (E2636_18050): DNA polymerase III subunit beta [K02338; EC 2.7.7.7]
- dnaX (E2636_18175): DNA polymerase III subunit gamma/tau [K02343; EC 2.7.7.7]
- holA (E2636_06820): DNA polymerase III subunit delta [K02340; EC 2.7.7.7]
- holB (E2636_18230): DNA polymerase III subunit delta' [K02341; EC 2.7.7.7]
- E2636_00375: 3'-5' exonuclease [K02342; EC 2.7.7.7]
- E2636_11765: 3'-5' exonuclease [K02342; EC 2.7.7.7]
- E2636_15935: 3'-5' exonuclease [K02342; EC 2.7.7.7]
- ligA (E2636_02650): NAD-dependent DNA ligase LigA [K01972; EC 6.5.1.2]
